Organism: Chengkuizengella marina. Proteins placed by automatic annotation (unreviewed entries).

Sub-pathway: 5-aminolevulinate from L-glutamyl-tRNA(Glu)
Step 1 of 2: glutamyl-tRNA reductase (EC 1.2.1.70). Genes: hemA (ERL59_07470, A0A6N9Q2F5)
  (S)-4-amino-5-oxopentanoate + tRNA(Glu) + NADP(+) = L-glutamyl-tRNA(Glu) + NADPH + H(+) [RHEA:12344]
Step 2 of 2: glutamate-1-semialdehyde 2,1-aminomutase (EC 5.4.3.8). Genes: hemL (ERL59_06285, A0A6N9Q2J9), hemL (ERL59_07440, A0A6N9Q2P1)
  (S)-4-amino-5-oxopentanoate = 5-aminolevulinate [RHEA:14265]

Sub-pathway: coproporphyrinogen-III from 5-aminolevulinate
Step 1 of 4: porphobilinogen synthase (EC 4.2.1.24). Genes: hemB (ERL59_07445, A0A6N9PZ44)
  2 5-aminolevulinate = porphobilinogen + 2 H2O + H(+) [RHEA:24064]
Step 4 of 4: uroporphyrinogen decarboxylase (EC 4.1.1.37). Genes: hemE (ERL59_07430, A0A6N9Q0R4)
  uroporphyrinogen III + 4 H(+) = coproporphyrinogen III + 4 CO2 [RHEA:19865]

Pathway: protoporphyrin-IX biosynthesis (porphyrin-containing compound metabolism) in Chengkuizengella marina.
